MapMan bin: Amino acid metabolism > biosynthesis > aspartate family > asparagine > omega-amidase
Species: Petunia axillaris
Database: MapMan bin assignment (PLAZA 5.0)
Identifier: 4.1.2.1.4
Parent bin: Amino acid metabolism > biosynthesis > aspartate family > asparagine

Genes assigned to this bin (3):
- Peaxi162Scf00219g00512
- Peaxi162Scf00269g01519
- Peaxi162Scf00809g00036
